Organism: Mus musculus
Source: Rat Genome Database disease ontology annotations
Evidence codes: ISO sequence orthology

Genes annotated directly (1):
- Vps33b (vacuolar protein sorting 33B): ISO from OMIM; ISO from ClinVar PMID:15052268

Disease: Keratoderma-Ichthyosis-Deafness Syndrome, Autosomal Recessive
A disease characterized by severe palmoplantar keratoderma, mild generalized ichthyosis, and progressive sensorineural deafness. Caused by homozygous or compound heterozygous mutation in the VPS33B gene on chromosome 15q26.
Identifier: DOID:9000149
Synonyms: KDIDAR
Parent terms: is a sensorineural hearing loss; is a ichthyosis; is a palmoplantar keratosis
